A KEGG organism pathway
Organism: Vescimonas fastidiosa (Prokaryotes > Bacteria > Clostridia > Vescimonas)
Genes are placed on KEGG's reference pathway by orthology. The organism may not use every step.

Reactions:
Acetoacetyl-[acp] <=> (3R)-3-Hydroxybutanoyl-[acyl-carrier protein]. (3R)-3-Hydroxybutanoyl-[acyl-carrier protein] + NADP+ <=> Acetoacetyl-[acp] + NADPH + H+ (R04533, EC 1.1.1.100). Catalysed by 3-oxoacyl-[acyl-carrier protein] reductase: fabG (MM35RIKEN_16080).
3-Oxohexanoyl-[acp] <=> (3R)-3-Hydroxyhexanoyl-[acyl-carrier protein]. (3R)-3-Hydroxyhexanoyl-[acyl-carrier protein] + NADP+ <=> 3-Oxohexanoyl-[acp] + NADPH + H+ (R04953, EC 1.1.1.100). Catalysed by 3-oxoacyl-[acyl-carrier protein] reductase: fabG.
3-Oxooctanoyl-[acp] <=> (3R)-3-Hydroxyoctanoyl-[acyl-carrier protein]. (3R)-3-Hydroxyoctanoyl-[acyl-carrier protein] + NADP+ <=> 3-Oxooctanoyl-[acp] + NADPH + H+ (R04536, EC 1.1.1.100). Catalysed by 3-oxoacyl-[acyl-carrier protein] reductase: fabG.
3-Oxodecanoyl-[acp] <=> (3R)-3-Hydroxydecanoyl-[acyl-carrier protein]. (3R)-3-Hydroxydecanoyl-[acyl-carrier protein] + NADP+ <=> 3-Oxodecanoyl-[acp] + NADPH (R04534, EC 1.1.1.100). Catalysed by 3-oxoacyl-[acyl-carrier protein] reductase: fabG.
3-Oxododecanoyl-[acp] <=> (3R)-3-Hydroxydodecanoyl-[acyl-carrier protein]. (3R)-3-Hydroxydodecanoyl-[acyl-carrier protein] + NADP+ <=> 3-Oxododecanoyl-[acp] + NADPH + H+ (R04964, EC 1.1.1.100). Catalysed by 3-oxoacyl-[acyl-carrier protein] reductase: fabG.
3-Oxotetradecanoyl-[acp] <=> (3R)-3-Hydroxytetradecanoyl-[acyl-carrier protein]. (3R)-3-Hydroxytetradecanoyl-[acyl-carrier protein] + NADP+ <=> 3-Oxotetradecanoyl-[acp] + NADPH + H+ (R04566, EC 1.1.1.100). Catalysed by 3-oxoacyl-[acyl-carrier protein] reductase: fabG.
3-Oxohexadecanoyl-[acp] <=> (3R)-3-Hydroxypalmitoyl-[acyl-carrier protein]. (3R)-3-Hydroxypalmitoyl-[acyl-carrier protein] + NADP+ <=> 3-Oxohexadecanoyl-[acp] + NADPH + H+ (R04543, EC 1.1.1.100). Catalysed by 3-oxoacyl-[acyl-carrier protein] reductase: fabG.
Hexadecanoic acid => Palmitoyl-CoA. ATP + Hexadecanoic acid + CoA <=> AMP + Palmitoyl-CoA + Diphosphate (R01280, EC 6.2.1.3). Catalysed by long-chain-fatty-acid---CoA ligase: MM35RIKEN_13780.
3-Oxoacyl-[acyl-carrier protein] <=> (3R)-3-Hydroxyacyl-[acyl-carrier protein]. (3R)-3-Hydroxyacyl-[acyl-carrier protein] + NADP+ <=> 3-Oxoacyl-[acyl-carrier protein] + NADPH + H+ (R02767, EC 1.1.1.100). Catalysed by 3-oxoacyl-[acyl-carrier protein] reductase: fabG.
3-Oxostearoyl-[acp] <=> (3R)-3-Hydroxyoctadecanoyl-[acyl-carrier protein]. 3-Oxostearoyl-[acp] + NADPH + H+ <=> (3R)-3-Hydroxyoctadecanoyl-[acyl-carrier protein] + NADP+ (R07763, EC 1.1.1.100). Catalysed by 3-oxoacyl-[acyl-carrier protein] reductase: fabG.
Long-chain fatty acid => Long-chain acyl-CoA. ATP + Long-chain fatty acid + CoA <=> AMP + Diphosphate + Long-chain acyl-CoA (R00390, EC 6.2.1.3). Catalysed by long-chain-fatty-acid---CoA ligase: MM35RIKEN_13780.

Other genes on the map:
acp (MM35RIKEN_21740): acyl carrier protein [K02078]

Name of this pathway: Fatty acid biosynthesis - Vescimonas fastidiosa
KEGG pathway vfa00061
Class: Metabolism > Lipid metabolism

Modules complete in this genome:
beta-Oxidation, acyl-CoA synthesis (M00086)
